Ubiquinone biosynthesis in Portunus trituberculatus

Class: Cofactor biosynthesis. Proteins placed by automatic annotation (unreviewed entries).

Member: 2-methoxy-6-polyprenyl-1,4-benzoquinol methylase (EC 2.1.1.201). Genes: Coq5 (E2C01_034578, A0A5B7F7B0)
  a 2-methoxy-6-(all-trans-polyprenyl)benzene-1,4-diol + S-adenosyl-L-methionine = a 5-methoxy-2-methyl-3-(all-trans-polyprenyl)benzene-1,4-diol + S-adenosyl-L-homocysteine + H(+) [RHEA:28286]
Member: 3-demethoxyubiquinol 3-hydroxylase (EC 1.14.99.60). Genes: Coq7 (E2C01_010516, A0A5B7D8P7)
  a 5-methoxy-2-methyl-3-(all-trans-polyprenyl)benzene-1,4-diol + AH2 + O2 = a 3-demethylubiquinol + A + H2O [RHEA:50908]
Member: 4-hydroxy-3-methoxy-5-polyprenylbenzoate decarboxylase (EC 4.1.1.130). Genes: E2C01_004079 (A0A5B7CRX1)
  a 4-hydroxy-3-methoxy-5-(all-trans-polyprenyl)benzoate + H(+) = a 2-methoxy-6-(all-trans-polyprenyl)phenol + CO2 [RHEA:81179]
Other members. Genes: coq9 (E2C01_018704, A0A5B7DX78)
